Organism: Zoysia japonica ssp. nagirizaki
Source: MapMan bin assignment (PLAZA 5.0)

Kinase (2):
Zjn_sc00105.1.g00330.1.sm.mk, Zjn_sc00001.1.g02440.1.sm.mkhc

MapMan bin: Secondary metabolism > terpenoids > methylerythritol phosphate (MEP) pathway > 1-deoxy-d-xylulose 5-phosphate import
Identifier: 9.1.2.1
Parent bin: Secondary metabolism > terpenoids > methylerythritol phosphate (MEP) pathway
Child terms with annotated genes: Secondary metabolism > terpenoids > methylerythritol phosphate (MEP) pathway > 1-deoxy-d-xylulose 5-phosphate import > D-xylulose kinase (2)
